Reactions with no subsystem in Bacteroides uniformis ERR1022322
Subsystem of AGORA2 Bacteroides uniformis ERR1022322, a genome-scale metabolic model of Bacteroides uniformis ERR1022322, version 2.01. It holds 12 reactions and 3 genes.

1. ATP synthase (four protons for one ATP), periplasmatic
   ADP [cytosol] + 4 H+ [periplasm] + phosphate [cytosol] → ATP [cytosol] + H2O [cytosol] + 3 H+ [cytosol]

2. cytochrome oxidase bd (ubiquinol-8: 2 protons), periplasmatic
   2 H+ [cytosol] + 0.5 O2 [cytosol] + Ubiquinol-8 [cytosol] → H2O [cytosol] + 2 H+ [periplasm] + Ubiquinone-8 [cytosol]

3. hydrogen:ferredoxin oxidoreductase, EC 1.12.7.2
   Reduced ferredoxin → Oxidized ferredoxin + Hydrogen  (cytosol)

4. hydrogenase (ubiquinone-8: 2 protons), periplasmatic
   Hydrogen [cytosol] + 2 H+ [cytosol] + Ubiquinone-8 [cytosol] → 2 H+ [periplasm] + Ubiquinol-8 [cytosol]

5. NADH dehydrogenase (ubiquinone-8 ), EC 1.6.5.3
   H+ + NADH + Ubiquinone-8 → NAD+ + Ubiquinol-8  (cytosol)
   Genes: ERR1022322.contigs.RAST.CDS.3207 or ERR1022322.contigs.RAST.CDS.889

6. NADH dehydrogenase (ubiquinone-8 & 3.5 protons), periplasmatic
   4.5 H+ [cytosol] + NADH [cytosol] + Ubiquinone-8 [cytosol] → 3.5 H+ [periplasm] + NAD+ [cytosol] + Ubiquinol-8 [cytosol]

7. NADH dehydrogenase (demethylmenaquinone-8 & 0 protons), EC 1.6.5.3
   2-Demethylmenaquinone 8 + H+ + NADH → 2-Demethylmenaquinol 8 + NAD+  (cytosol)
   Genes: ERR1022322.contigs.RAST.CDS.3207 or ERR1022322.contigs.RAST.CDS.889

8. Nitrate reductase (Ubiquinol-8), periplasmatic
   2 H+ [cytosol] + Nitrate [cytosol] + Ubiquinol-8 [cytosol] → H2O [cytosol] + 2 H+ [periplasm] + Nitrite [cytosol] + Ubiquinone-8 [cytosol]

9. Cytochrome c nitrite reductase, EC 1.7.2.2
   6 Ferricytochrome c + 2 H2O + Ammonium ⇌ 6 Ferrocytochrome C + 8 H+ + Nitrite  (cytosol)
   Genes: ERR1022322.contigs.RAST.CDS.154

10. cytochrome oxidase bd (menaquinol-8: 2 protons), periplasmatic
   2 H+ [cytosol] + Menaquinol 8 [cytosol] + 0.5 O2 [cytosol] → H2O [cytosol] + 2 H+ [periplasm] + Menaquinone 8 [cytosol]

11. NADH dehydrogenase (menaquinone-8 & 0 protons), EC 1.6.5.3
   H+ + Menaquinone 8 + NADH → Menaquinol 8 + NAD+  (cytosol)
   Genes: ERR1022322.contigs.RAST.CDS.889 or ERR1022322.contigs.RAST.CDS.3207

12. bio1
   0.0030965 10-Formyltetrahydrofolate + 0.0030965 2-Demethylmenaquinone 8 + 0.0030965 5-Methyltetrahydrofolate + 0.0030965 acyl carrier protein + 0.025011 Peptidoglycan polymer (n subunits) + 0.0030965 Adenosylcobalamin + 0.42793 L-alanine + 0.0030965 S-Adenosyl-L-methionine + 0.2467 L-arginine + 0.20083 L-asparagine + 0.20083 L-aspartate + 40.1102 ATP + 0.0030965 calcium(2+) + 0.0030965 Chloride + 0.010648 cardiolipin (tetraoctadecanoyl, n-C18:0) + 0.010648 cardiolipin (14-methyl-hexadecanoyl, anteiso-C17) + 0.010648 cardiolipin (15-methyl-hexadecanoyl, iso-C17) + 0.0030965 CoA + 0.0030965 Co2+ + 0.025011 core oligosaccharide lipid A + 0.084104 CTP + 0.0030965 Cu2+ + 0.076147 L-cysteine + 0.017153 dATP + 0.014889 dCTP + 0.014889 dGTP + DNA replication + 0.02504 dTDP-L-rhamnose + 0.017153 dTTP + 0.0030965 FAD + 0.0030965 Fe2+ + 0.0030965 Fe3+ + 0.21909 L-glutamine + 0.21909 L-glutamate + 0.50987 Glycine + 0.0030965 Reduced glutathione + 0.13541 GTP + 35.5403 H2O + 0.079264 L-histidine + 0.2418 L-isoleucine + 0.0030965 potassium + 0.02504 KDO(2)-lipid IV(A) with laurate + 0.37539 L-leucine + 0.28544 L-lysine + 0.1278 L-methionine + 0.0030965 magnesium + 0.0030965 Mn2+ + 0.0030965 Menaquinone 8 + 0.0030965 NAD+ + 0.0030965 NADP+ + 0.010648 phosphatidylethanolamine (dioctadecanoyl, n-C18:0) + 0.010648 Phosphatidylethanolamine (14-methyl-hexadecanoyl, anteiso-C17) + 0.010648 Phosphatidylethanolamine (15-methyl-hexadecanoyl, iso-C17) + 0.010648 Phosphatidylglycerol (dioctadecanoyl, n-C18:0) + 0.010648 Phosphatidylglycerol (14-methyl-hexadecanoyl, anteiso-C17) + 0.010648 Phosphatidylglycerol (15-methyl-hexadecanoyl, iso-C17) + 0.15452 L-phenylalanine + 0.0030965 Protoheme + 0.18435 L-proline + Protein biosynthesis + 0.0030965 Putrescine + 0.0030965 Pyridoxal 5-phosphate + 0.0030965 Ubiquinone-8 + 0.0030965 Riboflavin + RNA transcription + 0.17946 L-serine + 0.0030965 Siroheme + 0.0030965 sulfate + 0.0030965 Spermidine + 0.0030965 5,6,7,8-Tetrahydrofolate + 0.0030965 Thiamine diphosphate + 0.21107 L-threonine + 0.047202 L-tryptophan + 0.12068 L-tyrosine + 0.025011 Undecaprenyl diphosphate + 0.090832 UTP + 0.35223 L-valine + 0.0030965 Zinc → 0.025011 Peptidoglycan polymer (n-1 subunits) + 40 ADP + 0.0030965 apoprotein + Produced biomass + 0.0030965 Cobinamide + 0.0030965 5,6-Dimethylbenzimidazole + 40 H+ + 39.9969 phosphate + 0.4846 Diphosphate  (cytosol)